Vitamin B6 metabolism - Aeromonas sp. 2692-1
KEGG pathway aej00750
Organism: Aeromonas sp. 2692-1 (Prokaryotes > Bacteria > other Gammaproteobacteria > Aeromonas)
Genes are placed on KEGG's reference pathway by orthology. The organism may not use every step.
Class: Metabolism > Metabolism of cofactors and vitamins

Pyridoxal phosphate biosynthesis, erythrose-4P => pyridoxal-P (module M00124, complete in this genome):
Step 1: D-Erythrose 4-phosphate <=> 4-Phospho-D-erythronate. D-Erythrose 4-phosphate + NAD+ + H2O <=> 4-Phospho-D-erythronate + NADH + H+ (R01825, EC 1.2.1.72). Catalysed by D-erythrose 4-phosphate dehydrogenase: E5E97_08470.
Step 2: 4-Phospho-D-erythronate <=> 2-Oxo-3-hydroxy-4-phosphobutanoate. 4-Phospho-D-erythronate + NAD+ <=> 2-Oxo-3-hydroxy-4-phosphobutanoate + NADH + H+ (R04210, EC 1.1.1.290). Catalysed by erythronate-4-phosphate dehydrogenase: E5E97_18735.
Step 3: 2-Oxo-3-hydroxy-4-phosphobutanoate <=> O-Phospho-4-hydroxy-L-threonine. O-Phospho-4-hydroxy-L-threonine + 2-Oxoglutarate <=> 2-Oxo-3-hydroxy-4-phosphobutanoate + L-Glutamate (R05085, EC 2.6.1.52). Catalysed by phosphoserine aminotransferase: serC (E5E97_17560).
Step 4: O-Phospho-4-hydroxy-L-threonine => 2-Amino-3-oxo-4-phosphonooxybutyrate. O-Phospho-4-hydroxy-L-threonine + NAD+ <=> 2-Amino-3-oxo-4-phosphonooxybutyrate + NADH + H+ (R05681, EC 1.1.1.262). Catalysed by 4-hydroxythreonine-4-phosphate dehydrogenase: pdxA (E5E97_09285).
Step 5: 2-Amino-3-oxo-4-phosphonooxybutyrate => 3-Amino-2-oxopropyl phosphate. 2-Amino-3-oxo-4-phosphonooxybutyrate <=> 3-Amino-2-oxopropyl phosphate + CO2 (R07406, EC 1.1.1.262). Catalysed by 4-hydroxythreonine-4-phosphate dehydrogenase: pdxA.
Step 6: 3-Amino-2-oxopropyl phosphate => Pyridoxine phosphate. 3-Amino-2-oxopropyl phosphate + 1-Deoxy-D-xylulose 5-phosphate <=> Pyridoxine phosphate + Orthophosphate + 2 H2O (R05838, EC 2.6.99.2). Catalysed by pyridoxine 5-phosphate synthase: pdxJ (E5E97_08585).
Step 7: Pyridoxine phosphate => Pyridoxal phosphate. Pyridoxine phosphate + Oxygen <=> Hydrogen peroxide + Pyridoxal phosphate (R00278, EC 1.4.3.5). Catalysed by pyridoxamine 5'-phosphate oxidase: pdxH (E5E97_11975).

Further reactions:
O-Phospho-4-hydroxy-L-threonine => 4-Hydroxy-L-threonine. O-Phospho-4-hydroxy-L-threonine + H2O <=> 4-Hydroxy-L-threonine + Orthophosphate (R05086, EC 4.2.3.1). Catalysed by threonine synthase: E5E97_08395, thrC (E5E97_20675).
Pyridoxal => Pyridoxal phosphate. ATP + Pyridoxal <=> ADP + Pyridoxal phosphate (R00174, EC 2.7.1.35). Catalysed by pyridoxine kinase: pdxY (E5E97_10600), pdxY (E5E97_15360).
Pyridoxal phosphate => Pyridoxal. Pyridoxal phosphate + H2O <=> Pyridoxal + Orthophosphate (R00173, EC 3.1.3.74). Catalysed by pyridoxal phosphatase: E5E97_00440; sugar-phosphatase / pyridoxal phosphatase: E5E97_04155.
Pyridoxine <=> Pyridoxal. Pyridoxine + Oxygen <=> Pyridoxal + Hydrogen peroxide (R01711, EC 1.4.3.5). Catalysed by pyridoxamine 5'-phosphate oxidase: pdxH.
Pyridoxine => Pyridoxine phosphate. ATP + Pyridoxine <=> ADP + Pyridoxine phosphate (R01909, EC 2.7.1.35). Catalysed by pyridoxine kinase: pdxY.
Pyridoxine phosphate => Pyridoxine. Pyridoxine + Orthophosphate <=> Pyridoxine phosphate + H2O (R01911, EC 3.1.3.74). Catalysed by sugar-phosphatase / pyridoxal phosphatase: E5E97_04155.
Pyridoxamine phosphate => Pyridoxal phosphate. Pyridoxamine phosphate + H2O + Oxygen <=> Pyridoxal phosphate + Ammonia + Hydrogen peroxide (R00277, EC 1.4.3.5). Catalysed by pyridoxamine 5'-phosphate oxidase: pdxH.
Pyridoxamine <=> Pyridoxal. Pyridoxamine + H2O + Oxygen <=> Pyridoxal + Ammonia + Hydrogen peroxide (R01710, EC 1.4.3.5). Catalysed by pyridoxamine 5'-phosphate oxidase: pdxH.
Pyridoxamine => Pyridoxamine phosphate. ATP + Pyridoxamine <=> ADP + Pyridoxamine phosphate (R02493, EC 2.7.1.35). Catalysed by pyridoxine kinase: pdxY.

Modules complete in this genome:
Pyridoxal phosphate biosynthesis, erythrose-4P => pyridoxal-P (M00124)
